Glyoxylate and dicarboxylate metabolism in Rothia dentocariosa M567
Subsystem of AGORA2 Rothia dentocariosa M567, a genome-scale metabolic model of Rothia dentocariosa M567, version 2.01. It holds 4 reactions and 7 genes.

reaction | equation | compartment | EC | gene rule | PMID
2-Hydroxy-3-oxoadipate glyoxylate-lyase (carboxylating) | 2-Hydroxy-3-oxoadipate + CO2 <=> 2-Oxoglutarate + glyoxylate + H+ | cytosol | - | HMPREF0734_RS04880 or WP_050749244.1 | -
Glyoxylate Oxidase | glyoxylate + H2O + NAD+ => 2 H+ + NADH + oxalate(2-) | cytosol | - | WP_004006135.1 or HMPREF0734_RS08545 | -
Glycoaldehyde:CO2 ligase | CO2 + glycolaldehyde => H+ + 3-hydroxypyruvate | cytosol | 4.1.1.40 | HMPREF0734_RS07115 | -
Phosphoglycolate Phosphatase | 2-phosphonatoglycolate(3-) + H2O => glycolate + phosphate | cytosol | 3.1.3.18 | WP_004006074.1 or WP_037231272.1 | -